Organism: Helicobacter pylori G27. Proteins placed by automatic annotation (unreviewed entries).

Member: glucosamine-1-phosphate N-acetyltransferase (EC 2.3.1.157); UDP-N-acetylglucosamine diphosphorylase (EC 2.7.7.23). Genes: glmU (HPG27_641, B5Z751)
  alpha-D-glucosamine 1-phosphate + acetyl-CoA = N-acetyl-alpha-D-glucosamine 1-phosphate + CoA + H(+) [RHEA:13725]
  N-acetyl-alpha-D-glucosamine 1-phosphate + UTP + H(+) = UDP-N-acetyl-alpha-D-glucosamine + diphosphate [RHEA:13509]
Member: UDP-3-O-(3-hydroxymyristoyl)glucosamine N-acyltransferase (EC 2.3.1.191). Genes: lpxD (HPG27_180, B5Z9W7)
  a UDP-3-O-[(3R)-3-hydroxyacyl]-alpha-D-glucosamine + a (3R)-hydroxyacyl-[ACP] = a UDP-2-N,3-O-bis[(3R)-3-hydroxyacyl]-alpha-D-glucosamine + holo-[ACP] + H(+) [RHEA:53836]

Pathway: LPS lipid A biosynthesis (bacterial outer membrane biogenesis) in Helicobacter pylori G27.
